AMP biosynthesis via de novo pathway in Thryothorus ludovicianus

Class: Purine metabolism. Proteins placed by automatic annotation (unreviewed entries).

Sub-pathway: AMP from IMP
Step 2 of 2: adenylosuccinate lyase (EC 4.3.2.2). Genes: Adsl (THRLUD_R07650, A0A7K7YN07)
  (2S)-2-[5-amino-1-(5-phospho-beta-D-ribosyl)imidazole-4-carboxamido]succinate = 5-amino-1-(5-phospho-beta-D-ribosyl)imidazole-4-carboxamide + fumarate [RHEA:23920]
  N(6)-(1,2-dicarboxyethyl)-AMP = fumarate + AMP [RHEA:16853]
